Organism: Nocardioides marmorisolisilvae. Proteins placed by automatic annotation (unreviewed entries).

Sub-pathway: N-formimidoyl-L-glutamate from L-histidine
Step 1 of 3: histidine ammonia-lyase (EC 4.3.1.3). Genes: hutH (EFL95_17075, A0A3N0DQU5)
  L-histidine = trans-urocanate + NH4(+) [RHEA:21232]
Step 3 of 3: imidazolonepropionase (EC 3.5.2.7). Genes: hutI (EFL95_17030, A0A3N0DPX9)
  4-imidazolone-5-propanoate + H2O = N-formimidoyl-L-glutamate [RHEA:23660]

Pathway: L-histidine degradation into L-glutamate (amino-acid degradation) in Nocardioides marmorisolisilvae.
